MapMan bin: RNA biosynthesis > transcriptional regulation > transcription factor (TCP)
Species: Solanum lycopersicum
Database: MapMan bin assignment (MapMan store resource 539)
Identifier: 15.5.19
Parent bin: RNA biosynthesis > transcriptional regulation

Genes assigned to this bin (37):
CYC1, lanceolate, LOC100736459, LOC104647293, LOC138339087, Solyc01g016414, Solyc01g103780, Solyc02g065800, Solyc02g094290, Solyc03g045030, Solyc03g119770, Solyc05g012840, Solyc05g032780, Solyc06g069240, Solyc07g053410, Solyc08g048370, Solyc08g048390, Solyc10g018710, Solyc10g082063, Solyc10g150112, Solyc11g045640, TCP1, TCP12, TCP13, TCP14,
TCP15, TCP16, TCP17, TCP19, TCP20, TCP21, TCP22, TCP23, TCP3, TCP4, TCP5, TCP6
